L-methionine biosynthesis via de novo pathway in Tindallia californiensis

Class: Amino-acid biosynthesis. Proteins placed by automatic annotation (unreviewed entries).

Sub-pathway: L-homoserine from L-aspartate
Step 1 of 3: aspartate kinase (EC 2.7.2.4). Genes: SAMN05192546_101135 (A0A1H3IF24), SAMN05192546_102136 (A0A1H3JWE8), SAMN05192546_104276 (A0A1H3MTY7)
  L-aspartate + ATP = 4-phospho-L-aspartate + ADP [RHEA:23776]
Step 3 of 3: homoserine dehydrogenase (EC 1.1.1.3). Genes: SAMN05192546_103177 (A0A1H3LF64), SAMN05192546_104268 (A0A1H3MSY3)
  L-homoserine + NADP(+) = L-aspartate 4-semialdehyde + NADPH + H(+) [RHEA:15761]

Sub-pathway: L-methionine from L-homocysteine (MetH route)
Step 1 of 1: methionine synthase (EC 2.1.1.13). Genes: SAMN05192546_101100 (A0A1H3IE48)
  (6S)-5-methyl-5,6,7,8-tetrahydrofolate + L-homocysteine = (6S)-5,6,7,8-tetrahydrofolate + L-methionine [RHEA:11172]

Sub-pathway: O-acetyl-L-homoserine from L-homoserine
Step 1 of 1: homoserine O-acetyltransferase (EC 2.3.1.31). Genes: metAA (SAMN05192546_10135, A0A1H3I891)
  L-homoserine + acetyl-CoA = O-acetyl-L-homoserine + CoA [RHEA:13701]
